Organism: Flavobacterium cauense R2A-7. Proteins placed by automatic annotation (unreviewed entries).

Sub-pathway: 2-hydroxy-3-oxobutyl phosphate from D-ribulose 5-phosphate
Step 1 of 1: 3,4-dihydroxy-2-butanone-4-phosphate synthase (EC 4.1.99.12). Genes: ribB (IP98_00374, V6RY57)
  D-ribulose 5-phosphate = (2S)-2-hydroxy-3-oxobutyl phosphate + formate + H(+) [RHEA:18457]

Sub-pathway: 5-amino-6-(D-ribitylamino)uracil from GTP
Step 2 of 4: diaminohydroxyphosphoribosylaminopyrimidine deaminase (EC 3.5.4.26); 5-amino-6-(5-phosphoribosylamino)uracil reductase (EC 1.1.1.193). Genes: IP98_00491 (V6RYQ8)
  2,5-diamino-6-hydroxy-4-(5-phosphoribosylamino)-pyrimidine + H2O + H(+) = 5-amino-6-(5-phospho-D-ribosylamino)uracil + NH4(+) [RHEA:21868]
  5-amino-6-(5-phospho-D-ribitylamino)uracil + NADP(+) = 5-amino-6-(5-phospho-D-ribosylamino)uracil + NADPH + H(+) [RHEA:17845]

Sub-pathway: riboflavin from 2-hydroxy-3-oxobutyl phosphate and 5-amino-6-(D-ribitylamino)uracil
Step 1 of 2: 6,7-dimethyl-8-ribityllumazine synthase (EC 2.5.1.78). Genes: ribH (IP98_02143, V6S8J5)
  (2S)-2-hydroxy-3-oxobutyl phosphate + 5-amino-6-(D-ribitylamino)uracil = 6,7-dimethyl-8-(1-D-ribityl)lumazine + phosphate + 2 H2O + H(+) [RHEA:26152]

Pathway: riboflavin biosynthesis (cofactor biosynthesis) in Flavobacterium cauense R2A-7.
